# Hexb
Organism: Mus musculus (translated from human by orthology)
Identifier: P20060
Protein name: Beta-hexosaminidase subunit beta

Regulation collected from pathway and interaction resources:
1. Signalling regulators without a cited paper, each activates Hexb: Gm2a [KEGG-MEDICUS]
2. Foxp3 (Forkhead box protein P3) regulates transcription of Hexb [HTRIdb; PMID 20554955]
3. Transcription factors without a cited paper, each regulates transcription of Hexb: Jun [HOCOMOCO, RegNetwork, TRED, DoRothEA confidence C]
4. Binding partners, no direction known: Hexa [HINT, IntAct; PMID 16698036, 33961781]; Hexb [HINT, HPRD; PMID 11447134, 12662933, 12706724, 16698036, 1967020]